Organism: Homo sapiens

Predicted complexes listed under this subunit:
- [this subunit], ZDHHC20 [hu.MAP3]
- [this subunit], BTC, ZDHHC20 [hu.MAP3]
- [this subunit], ZDHHC20, ZDHHC3 [hu.MAP3]
- [this subunit], ZDHHC20, ZDHHC6 [hu.MAP3]
- [this subunit], ZDHHC20, TMEM130, ZDHHC3 [hu.MAP3]
- TP53I11, [this subunit], ATP9B, TSPAN8, TRAM2, ZDHHC20, SLC30A3 [hu.MAP3]
- [this subunit], BTC, CLDN17, ECSCR, TIGIT, ZDHHC20, BKGD, ZDHHC6 [hu.MAP3]
- [this subunit], ATP9B, TSPAN8, MGAT2, SLC25A52, ZDHHC20, SNX19, NSUN5, SLC30A3, ZDHHC3 [hu.MAP3]
- [this subunit], CHRNA1, CLDN17, TSPAN5, ZDHHC20, LCLAT1, ASPNAT, TRPV3, SNX25, ZDHHC6, TMEM248 [hu.MAP3]
- TP53I11, [this subunit], SLC25A17, ATP9B, TSPAN8, MGAT2, ZDHHC20, SNX19, NSUN5, SLC30A3, ZDHHC3 [hu.MAP3]

Subunit: LAT